Galactose metabolism in Tepidicaulis marinus

Class: Carbohydrate metabolism. Proteins placed by automatic annotation (unreviewed entries).

Member: UDP-glucose 4-epimerase (EC 5.1.3.2). Genes: M2A_0462 (A0A081B7E5)
  UDP-alpha-D-glucose = UDP-alpha-D-galactose [RHEA:22168]
